Organism: Homo sapiens
Evidence: text mining, prediction, high-throughput screens or automatic expansion of pathway diagrams; not curated as such by hand

Text-mined or predicted regulation:
Transcription factors without a cited paper, each regulates transcription of [this gene product]: CEBPA, EGR1, ETS1, FOS, FOXA1, HNF4A, TAL1, TP53 [PAZAR, DoRothEA confidence D]; CTCF [ARACNe-GTEx, PAZAR, DoRothEA confidence D]; GATA3 [HOCOMOCO, PAZAR, DoRothEA confidence C]; NR4A1, SATB1, ZBTB11 [ReMap, DoRothEA confidence D]; SIX5 [ENCODE-proximal, ReMap, DoRothEA confidence D]

Target: DYNC1I2
Identifier: Q13409
Protein name: Cytoplasmic dynein 1 intermediate chain 2